# Two-component system - Pseudoxanthomonas winnipegensis
KEGG pathway pwi02020
Organism: Pseudoxanthomonas winnipegensis (Prokaryotes > Bacteria > other Gammaproteobacteria > Pseudoxanthomonas)
Projected from a reference pathway through KEGG orthologs, so not all of it need apply to this organism.
Class: Environmental Information Processing > Signal transduction

Interactions and regulation (reference wiring, genes placed by orthology):
Key: -> activation, -| inhibition, => induced expression, =| repressed expression, --- binding, -+- dissociation, ..> indirect effect, -/- lost interaction, ... state change.
Orthophosphate is linked to phoR (relation type not given)
phoR -> phoB (phosphorylation)
phoB => MWN52_07380 [ALP]
Magnesium cation is linked to MWN52_16835 [phoQ] (relation type not given)
MWN52_16835 [phoQ] -> MWN52_16840 [phoP] (phosphorylation)
Polymyxin B is linked to MWN52_16835 [phoQ] (relation type not given)
Potassium cation is linked to MWN52_19045 [envZ] (relation type not given)
MWN52_19045 [envZ] -> ompR (phosphorylation)
creC -> creB (phosphorylation)
MWN52_01125 [sdiA] -> MWN52_10940 [uvrY]
Copper is linked to MWN52_00520 [cusS] (relation type not given)
MWN52_00520 [cusS] -> MWN52_00515 [cusR] (phosphorylation)
MWN52_00515 [cusR] => MWN52_10005 [cusF]; MWN52_10015 [cusB]; MWN52_10010 [cusA]
L-Noradrenaline/L-Adrenaline -> MWN52_15420 [qseC]
MWN52_15420 [qseC] -> MWN52_15425 [qseB] (phosphorylation)
MWN52_15425 [qseB] => MWN52_03675 [fliC]; MWN52_03540 [fliA]; MWN52_03535 [motA]
Potassium cation -> MWN52_00915 [kdpD]
MWN52_00915 [kdpD] -> MWN52_00920 [kdpE] (phosphorylation)
MWN52_00920 [kdpE] => kdpA; kdpB; kdpC
MWN52_16030 [desK] -> MWN52_16025 [desR] (phosphorylation)
MWN52_18095 [tctE] -> MWN52_18100 [tctD] (phosphorylation)
glnD -> MWN52_10065 [glnB]/MWN52_18550 [glnB]
MWN52_10065 [glnB]/MWN52_18550 [glnB] -> MWN52_18540 [glnL]
MWN52_18540 [glnL] -> ntrC (phosphorylation)
ntrC => glnA/MWN52_11670 [glnA]/MWN52_11680 [glnA]
Nitrogen is linked to MWN52_18540 [glnL] (relation type not given)
MWN52_06815 [pilS] -> the complex of MWN52_06810 [pilR] + rpoN/MWN52_12790 [rpoN] (phosphorylation)
the complex of MWN52_06810 [pilR] + rpoN/MWN52_12790 [rpoN] => MWN52_06805 [pilA]/MWN52_15540 [pilA]
L-Noradrenaline/L-Adrenaline is linked to MWN52_15420 [qseC] (relation type not given)
the complex of MWN52_06855 [pilJ] + MWN52_06860 [chpA] + MWN52_06850 [pilI] -> pilG; pilH (phosphorylation)
MWN52_06860 [chpA] -> MWN52_06865 [chpB] (phosphorylation)
MWN52_06865 [chpB] -| MWN52_06855 [pilJ] (demethylation)
MWN52_03915 [algZ]/MWN52_17155 [algZ] -> MWN52_03920 [algR] (phosphorylation)
cis-11-Methyl-2-dodecenoic acid/12-Methyltetradecanoic acid is linked to MWN52_09240 [rpfC] (relation type not given)
MWN52_09240 [rpfC] -> MWN52_09235 [rpfG] (phosphorylation)
MWN52_09240 [rpfC] -+- MWN52_09245 [rpfF]
MWN52_09235 [rpfG] ..> rpoN/MWN52_12790 [rpoN]
flgM -| MWN52_03540 [fliA]

Genes:
phoR (MWN52_06160): phosphate regulon sensor histidine kinase PhoR [K07636; EC 2.7.13.3]
phoB (MWN52_06165): phosphate regulon transcriptional regulator PhoB [K07657]
MWN52_07380: alkaline phosphatase [K01077; EC 3.1.3.1]
MWN52_08680: alkaline phosphatase D family protein [K01113; EC 3.1.3.1]
pstS (MWN52_07220): phosphate ABC transporter substrate-binding protein PstS [K02040]
pstS (MWN52_07225): phosphate ABC transporter substrate-binding protein PstS [K02040]
MWN52_16835: sensor histidine kinase [K07637; EC 2.7.13.3]
MWN52_16840: response regulator transcription factor [K07660]
MWN52_19045: ATP-binding protein [K07638; EC 2.7.13.3]
ompR (MWN52_19040): two-component system response regulator OmpR [K07659]
MWN52_06505: Do family serine endopeptidase [K04771; EC 3.4.21.107]
MWN52_15985: Do family serine endopeptidase [K04771; EC 3.4.21.107]
creC (MWN52_09495): two-component system sensor histidine kinase CreC [K07641; EC 2.7.13.3]
creB (MWN52_09490): two-component system response regulator CreB [K07663]
MWN52_07865: efflux RND transporter periplasmic adaptor subunit [K07799]
MWN52_07870: efflux RND transporter permease subunit [K07788]
MWN52_07875: efflux RND transporter permease subunit [K07789]
MWN52_01385: efflux RND transporter periplasmic adaptor subunit [K18321]
MWN52_01380: multidrug efflux RND transporter permease subunit [K18322]
MWN52_01375: efflux transporter outer membrane subunit [K18323]
MWN52_00520: heavy metal sensor histidine kinase [K07644; EC 2.7.13.3]
MWN52_00515: heavy metal response regulator transcription factor [K07665]
MWN52_10005: copper-binding protein [K07810]
MWN52_10015: efflux RND transporter periplasmic adaptor subunit [K07798]
MWN52_10010: efflux RND transporter permease subunit [K07787]
MWN52_15420: ATP-binding protein [K07645; EC 2.7.13.3]
MWN52_15425: response regulator transcription factor [K07666]
MWN52_03675: flagellin [K02406]
MWN52_03540: RNA polymerase sigma factor FliA [K02405]
MWN52_03535: flagellar motor protein [K02556]
MWN52_00915: sensor histidine kinase KdpD [K07646; EC 2.7.13.3]
MWN52_00920: response regulator transcription factor [K07667]
kdpA (MWN52_00900): potassium-transporting ATPase subunit KdpA [K01546]
kdpB (MWN52_00905): potassium-transporting ATPase subunit KdpB [K01547; EC 7.2.2.6]
kdpC (MWN52_00910): potassium-transporting ATPase subunit KdpC [K01548]
MWN52_18095: sensor histidine kinase [K07649; EC 2.7.13.3]
MWN52_18100: response regulator transcription factor [K07774]
MWN52_18230: COX15/CtaA family protein [K02259; EC 1.17.99.9]
dnaA (MWN52_00005): chromosomal replication initiator protein DnaA [K02313]
mprF (MWN52_13830): bifunctional lysylphosphatidylglycerol flippase/synthetase MprF [K14205; EC 2.3.2.3]
MWN52_16635: M15 family metallopeptidase [K08641; EC 3.4.13.22]
MWN52_13385: D-alanyl-D-alanine carboxypeptidase family protein [K07260; EC 3.4.17.14]
MWN52_15700: TonB-dependent siderophore receptor [K19611]
MWN52_15295: CoA ester lyase [K01644; EC 4.1.3.34]
MWN52_00125: CoA ester lyase [K01644; EC 4.1.3.34]
MWN52_03915: sensor histidine kinase [K08082; EC 2.7.13.3]
MWN52_17155: histidine kinase [K08082; EC 2.7.13.3]
MWN52_03920: LytTR family DNA-binding domain-containing protein [K08083]
MWN52_19495: ATP-binding cassette domain-containing protein [K09697; EC 7.2.2.4]
MWN52_19500: ABC transporter permease [K09696]
MWN52_10940: response regulator [K07689]
MWN52_01125: LuxR family transcriptional regulator [K07782]
csrA (MWN52_07640): carbon storage regulator CsrA [K03563]
MWN52_14005: beta-lactamase family protein [K01467; EC 3.5.2.6]
MWN52_16030: sensor histidine kinase [K07778; EC 2.7.13.3]
MWN52_16025: response regulator transcription factor [K07693]
MWN52_12225: spore coat U domain-containing protein [K27078]
MWN52_12210: spore coat U domain-containing protein [K27078]
MWN52_12215: molecular chaperone [K07346]
MWN52_12220: fimbria/pilus outer membrane usher protein [K07347]
glnD (MWN52_12200): [protein-PII] uridylyltransferase [K00990; EC 2.7.7.59]
MWN52_10065: P-II family nitrogen regulator [K04751]
MWN52_18550: P-II family nitrogen regulator [K04751]
MWN52_18540: ATP-binding protein [K07708; EC 2.7.13.3]
ntrC (MWN52_18535): nitrogen regulation protein NR(I) [K07712]
MWN52_11670: glutamine synthetase family protein [K01915; EC 6.3.1.2]
MWN52_11680: glutamine synthetase family protein [K01915; EC 6.3.1.2]
glnA (MWN52_18555): type I glutamate--ammonia ligase [K01915; EC 6.3.1.2]
MWN52_01310: TIGR00366 family protein [K02106]
MWN52_08990: thiolase family protein [K00626; EC 2.3.1.9]
MWN52_18515: acetyl-CoA C-acetyltransferase [K00626; EC 2.3.1.9]
MWN52_18065: dicarboxylate/amino acid:cation symporter [K11103]
MWN52_06815: ATP-binding protein [K02668; EC 2.7.13.3]
MWN52_06810: sigma-54 dependent transcriptional regulator [K02667]
rpoN (MWN52_03645): RNA polymerase factor sigma-54 [K03092]
MWN52_12790: RNA polymerase factor sigma-54 [K03092]
MWN52_06805: pilin [K02650]
MWN52_15540: GYF domain-containing protein [K02650]
MWN52_16460: protein-glutamate O-methyltransferase CheR [K00575; EC 2.1.1.80]
MWN52_16465: chemotaxis protein CheB [K03412; EC 3.1.1.61, 3.5.1.44]
MWN52_06855: methyl-accepting chemotaxis protein [K02660]
MWN52_06850: chemotaxis protein CheW [K02659]
MWN52_06860: Hpt domain-containing protein [K06596]
pilG (MWN52_06845): twitching motility response regulator PilG [K02657]
pilH (MWN52_11280): twitching motility response regulator PilH [K02658]
MWN52_06865: chemotaxis protein [K06597]
MWN52_06870: chemotaxis protein CheW [K06598]
MWN52_02100: response regulator [K13589]
MWN52_03640: sigma-54 dependent transcriptional regulator [K10941]
MWN52_09240: ATP-binding protein [K10715; EC 2.7.13.3]
MWN52_09235: two-component system response regulator [K13815]
crp (MWN52_02730): cAMP-activated global transcriptional regulator CRP [K10914]
MWN52_09245: crotonase/enoyl-CoA hydratase family protein [K13816]
petA (MWN52_05870): ubiquinol-cytochrome c reductase iron-sulfur subunit [K00411; EC 7.1.1.8]
MWN52_05875: cytochrome bc complex cytochrome b subunit [K00412]
MWN52_05880: cytochrome c1 [K00413]
MWN52_16340: cytochrome ubiquinol oxidase subunit I [K00425; EC 7.1.1.7]
cydB (MWN52_16335): cytochrome d ubiquinol oxidase subunit II [K00426; EC 7.1.1.7]
cydX (MWN52_16330): cytochrome bd-I oxidase subunit CydX [K00424; EC 7.1.1.7]
MWN52_14875: TolC family outer membrane protein [K12340]
MWN52_13275: polysaccharide export protein [K01991]
MWN52_12865: low molecular weight phosphotyrosine protein phosphatase [K25307; EC 3.1.3.48]
MWN52_02725: glycoside hydrolase family 5 protein [K01179; EC 3.2.1.4]
MWN52_00825: glycoside hydrolase family 5 protein [K01179; EC 3.2.1.4]
MWN52_00830: glycoside hydrolase family 5 protein [K01179; EC 3.2.1.4]
MWN52_09790: FecR domain-containing protein [K07165]
MWN52_18140: FecR domain-containing protein [K07165]
MWN52_02010: FecR domain-containing protein [K07165]
flgM (MWN52_03740): flagellar biosynthesis anti-sigma factor FlgM [K02398]
